AGORA2 Alkaliphilus transvaalensis ATCC 700919: Phenylalanine metabolism
Organism: Alkaliphilus transvaalensis ATCC 700919
8 reactions and 8 genes.

1. 3-deoxy-D-arabino-heptulosonate 7-phosphate synthetase, EC 4.1.2.15
   D-Erythrose 4-phosphate + H2O + Phosphoenolpyruvate => 2-Dehydro-3-deoxy-D-arabino-heptonate 7-phosphate + phosphate  (cytosol)
   Genes: unknown gene and T335_RS19850 and unknown gene
   MetaNetX MNXR1486

2. 3-dehydroquinate synthase, EC 4.2.3.4
   2-Dehydro-3-deoxy-D-arabino-heptonate 7-phosphate => 3-Dehydroquinate + phosphate  (cytosol)
   Genes: T335_RS0102085
   MetaNetX MNXR1594

3. 3-dehydroquinate dehydratase, irreversible, EC 4.2.1.10
   3-Dehydroquinate => 3-Dehydroshikimate + H2O  (cytosol)
   Genes: T335_RS0100900
   MetaNetX MNXR55233

4. shikimate dehydrogenase, EC 1.1.1.25
   3-Dehydroshikimate + H+ + NADPH <=> NADP+ + Shikimate  (cytosol)
   Genes: T335_RS0102090
   MetaNetX MNXR55917

5. shikimate kinase, EC 2.7.1.71
   ATP + Shikimate => ADP + H+ + Shikimate 5-phosphate  (cytosol)
   Genes: T335_RS19635
   MetaNetX MNXR4842

6. 3-phosphoshikimate 1-carboxyvinyltransferase, EC 2.5.1.19
   Phosphoenolpyruvate + Shikimate 5-phosphate <=> 5-O-(1-Carboxyvinyl)-3-phosphoshikimate + phosphate  (cytosol)
   Genes: T335_RS0102075
   MetaNetX MNXR4464

7. chorismate synthase, EC 4.2.3.5
   5-O-(1-Carboxyvinyl)-3-phosphoshikimate => chorismate + phosphate  (cytosol)
   Genes: T335_RS0102080
   MetaNetX MNXR1160

8. Phenylalanine Transaminase, EC 2.6.1.1, 2.6.1.42, 2.6.1.5, 2.6.1.57, 2.6.1.58, 2.6.1.9
   2-Oxoglutarate + L-phenylalanine <=> L-glutamate + keto-phenylpyruvate  (cytosol)
   Genes: T335_RS20325 and unknown gene
   Rhea 25155; KEGG R00694; MetaNetX MNXR102631